# Monobactam biosynthesis - Candida orthopsilosis
KEGG pathway cot00261
Organism: Candida orthopsilosis (Eukaryotes > Fungi > Ascomycetes > Pichiomycetes)
The steps and any description are KEGG's general ones. This genome's genes are matched to them by orthology.
Class: Metabolism > Biosynthesis of other secondary metabolites

## Reactions
  L-Aspartate => 4-Phospho-L-aspartate. ATP + L-Aspartate <=> ADP + 4-Phospho-L-aspartate (R00480, EC 2.7.2.4). Catalysed by aspartate kinase: CORT_0B00680.
  Sulfate => Adenylyl sulfate. ATP + Sulfate <=> Diphosphate + Adenylyl sulfate (R00529, EC 2.7.7.4). Catalysed by sulfate adenylyltransferase: CORT_0D03640.

## Other genes on the map
  CORT_0A10210: Hom2 aspartate-semialdehyde dehydrogenase [K00133; EC 1.2.1.11]
